MapMan bin: RNA biosynthesis > transcriptional regulation > Homeobox  transcription factor superfamily
Species: Medicago truncatula
Database: MapMan bin assignment (PLAZA 5.0)
Identifier: 15.5.3
Parent bin: RNA biosynthesis > transcriptional regulation
Child terms with annotated genes: RNA biosynthesis > transcriptional regulation > Homeobox  transcription factor superfamily > transcription factor (HD-ZIP I/II) (31); RNA biosynthesis > transcriptional regulation > Homeobox  transcription factor superfamily > transcription factor (PINTOX) (1); RNA biosynthesis > transcriptional regulation > Homeobox  transcription factor superfamily > transcription factor (NDX) (2); RNA biosynthesis > transcriptional regulation > Homeobox  transcription factor superfamily > transcription factor (zf-HD) (21); RNA biosynthesis > transcriptional regulation > Homeobox  transcription factor superfamily > transcription factor (HD-ZIP III) (6); RNA biosynthesis > transcriptional regulation > Homeobox  transcription factor superfamily > transcription factor (HD-ZIP IV) (27); RNA biosynthesis > transcriptional regulation > Homeobox  transcription factor superfamily > transcription factor (KNOX) (10); RNA biosynthesis > transcriptional regulation > Homeobox  transcription factor superfamily > transcription factor (BEL) (13); RNA biosynthesis > transcriptional regulation > Homeobox  transcription factor superfamily > transcription factor (WOX) (19); RNA biosynthesis > transcriptional regulation > Homeobox  transcription factor superfamily > transcription factor (HOX) (2); RNA biosynthesis > transcriptional regulation > Homeobox  transcription factor superfamily > transcription factor (PHD) (2); RNA biosynthesis > transcriptional regulation > Homeobox  transcription factor superfamily > transcription factor (LD) (1)

RNA biosynthesis > transcriptional regulation > Homeobox  transcription factor superfamily > transcription factor (HD-ZIP I/II) (31):
- Medtr1g017090
- Medtr1g054285
- Medtr1g061660
- Medtr2g038580
- Medtr2g038625
- Medtr2g061030
- Medtr3g080100
- Medtr3g086790
- Medtr3g092150
- Medtr3g103590
- Medtr4g084750
- Medtr4g097600
- Medtr4g100550
- Medtr4g107650
- Medtr4g126900
- Medtr5g013010
- Medtr5g014890
- Medtr5g019650
- Medtr5g019680
- Medtr5g038280
- Medtr5g039000
- Medtr6g007647
- Medtr6g011610
- Medtr7g010020
- Medtr7g093430
- Medtr7g103340
- Medtr8g006705
- Medtr8g026960
- Medtr8g089895
- Medtr8g468210
- Medtr8g469430

RNA biosynthesis > transcriptional regulation > Homeobox  transcription factor superfamily > transcription factor (PINTOX) (1):
- Medtr3g107530

RNA biosynthesis > transcriptional regulation > Homeobox  transcription factor superfamily > transcription factor (NDX) (2):
Medtr4g063030, Medtr2g096290

RNA biosynthesis > transcriptional regulation > Homeobox  transcription factor superfamily > transcription factor (zf-HD) (21):
Medtr1g077020, Medtr2g076780, Medtr3g039810, Medtr3g100650, Medtr4g134580, Medtr5g020510, Medtr5g032600, Medtr5g065440, Medtr6g012220, Medtr6g012280, Medtr6g073013, Medtr6g080300, Medtr7g010300, Medtr7g070643, Medtr8g032050, Medtr8g032100, Medtr8g051480, Medtr8g069080, Medtr8g069380, Medtr8g442330, Medtr8g467340

RNA biosynthesis > transcriptional regulation > Homeobox  transcription factor superfamily > transcription factor (HD-ZIP III) (6):
Medtr2g030130, Medtr2g094520, Medtr2g101190, Medtr3g109800, Medtr4g058970, Medtr8g013980

RNA biosynthesis > transcriptional regulation > Homeobox  transcription factor superfamily > transcription factor (HD-ZIP IV) (27):
Medtr6g477820 Medtr0198s0030 Medtr2g101720 Medtr1g105420 Medtr5g005600 Medtr4g047800 Medtr8g432540 Medtr2g030600 Medtr7g076080 Medtr6g027290 Medtr2g030660 Medtr5g046040 Medtr0653s0020 Medtr2g083350 Medtr1g101280 Medtr7g427700 Medtr2g030690 Medtr2g088470 Medtr7g427710 Medtr2g083330 Medtr7g027265 Medtr7g427690 Medtr0653s0010 Medtr2g030570 Medtr5g029320
Medtr2g451350 Medtr7g027605

RNA biosynthesis > transcriptional regulation > Homeobox  transcription factor superfamily > transcription factor (KNOX) (10):
Medtr4g116545, Medtr5g085860, Medtr1g017080, Medtr1g012960, Medtr5g011070, Medtr3g106400, Medtr5g033720, Medtr1g084060, Medtr2g461240, Medtr2g024390

RNA biosynthesis > transcriptional regulation > Homeobox  transcription factor superfamily > transcription factor (BEL) (13):
Medtr3g112290 Medtr1g023050 Medtr2g095050 Medtr8g098815 Medtr4g051532 Medtr5g018860 Medtr4g019450 Medtr1g016490 Medtr3g112300 Medtr7g106320 Medtr1g057790 Medtr7g065050 Medtr8g078480

RNA biosynthesis > transcriptional regulation > Homeobox  transcription factor superfamily > transcription factor (WOX) (19):
- Medtr3g115620
- Medtr8g107210
- Medtr1g115315
- Medtr4g063735
- Medtr6g027390
- Medtr7g025010
- Medtr2g015000
- Medtr4g088070
- Medtr3g088485
- Medtr7g060630
- Medtr7g023810
- Medtr4g088065
- Medtr8g095580
- Medtr4g084550
- Medtr4g088080
- Medtr5g081990
- Medtr7g086940
- Medtr5g021930
- Medtr1g019130

RNA biosynthesis > transcriptional regulation > Homeobox  transcription factor superfamily > transcription factor (HOX) (2):
- Medtr3g045830
- Medtr5g089870

RNA biosynthesis > transcriptional regulation > Homeobox  transcription factor superfamily > transcription factor (PHD) (2):
- Medtr1g107015
- Medtr2g038000

RNA biosynthesis > transcriptional regulation > Homeobox  transcription factor superfamily > transcription factor (LD) (1):
Medtr7g108390
